Organism: Bradyrhizobium valentinum. Proteins placed by automatic annotation (unreviewed entries).

Sub-pathway: L-seryl-tRNA(Sec) from L-serine and tRNA(Sec)
Step 1 of 1: serine--tRNA ligase (EC 6.1.1.11). Genes: serS (CP49_40290, A0A0R3KKD1)
  tRNA(Sec) + L-serine + ATP = L-seryl-tRNA(Sec) + AMP + diphosphate + H(+) [RHEA:42580]
  tRNA(Ser) + L-serine + ATP = L-seryl-tRNA(Ser) + AMP + diphosphate + H(+) [RHEA:12292]

Pathway: selenocysteinyl-tRNA(Sec) biosynthesis (aminoacyl-trna biosynthesis) in Bradyrhizobium valentinum.
